IMP biosynthesis via de novo pathway in Nyssa sinensis

Class: Purine metabolism. Proteins placed by automatic annotation (unreviewed entries).

Sub-pathway: IMP from 5-formamido-1-(5-phospho-D-ribosyl)imidazole-4-carboxamide
Step 1 of 1: IMP cyclohydrolase (EC 3.5.4.10); phosphoribosylaminoimidazolecarboxamide formyltransferase (EC 2.1.2.3). Genes: F0562_020475 (A0A5J5BTZ0)
  IMP + H2O = 5-formamido-1-(5-phospho-D-ribosyl)imidazole-4-carboxamide [RHEA:18445]
  (6R)-10-formyltetrahydrofolate + 5-amino-1-(5-phospho-beta-D-ribosyl)imidazole-4-carboxamide = 5-formamido-1-(5-phospho-D-ribosyl)imidazole-4-carboxamide + (6S)-5,6,7,8-tetrahydrofolate [RHEA:22192]

Sub-pathway: N(1)-(5-phospho-D-ribosyl)glycinamide from 5-phospho-alpha-D-ribose 1-diphosphate
Step 1 of 2: amidophosphoribosyltransferase (EC 2.4.2.14). Genes: F0562_028512 (A0A5J5B0A6), F0562_020499 (A0A5J5BVF4)
  5-phospho-beta-D-ribosylamine + L-glutamate + diphosphate = 5-phospho-alpha-D-ribose 1-diphosphate + L-glutamine + H2O [RHEA:14905]
Step 2 of 2: phosphoribosylamine--glycine ligase (EC 6.3.4.13). Genes: F0562_029071 (A0A5J5AZW8), F0562_020243 (A0A5J5BRA4)
  5-phospho-beta-D-ribosylamine + glycine + ATP = N(1)-(5-phospho-beta-D-ribosyl)glycinamide + ADP + phosphate + H(+) [RHEA:17453]

Sub-pathway: N(2)-formyl-N(1)-(5-phospho-D-ribosyl)glycinamide from N(1)-(5-phospho-D-ribosyl)glycinamide (10-formyl THF route)
Step 1 of 1: phosphoribosylglycinamide formyltransferase 1 (EC 2.1.2.2). Genes: F0562_014427 (A0A5J4ZSX7)
  N(1)-(5-phospho-beta-D-ribosyl)glycinamide + (6R)-10-formyltetrahydrofolate = N(2)-formyl-N(1)-(5-phospho-beta-D-ribosyl)glycinamide + (6S)-5,6,7,8-tetrahydrofolate + H(+) [RHEA:15053]

Sub-pathway: 5-amino-1-(5-phospho-D-ribosyl)imidazole from N(2)-formyl-N(1)-(5-phospho-D-ribosyl)glycinamide
Step 1 of 2: phosphoribosylformylglycinamidine synthase (EC 6.3.5.3). Genes: F0562_026179 (A0A5J5BCP3)
  N(2)-formyl-N(1)-(5-phospho-beta-D-ribosyl)glycinamide + L-glutamine + ATP + H2O = 2-formamido-N(1)-(5-O-phospho-beta-D-ribosyl)acetamidine + L-glutamate + ADP + phosphate + H(+) [RHEA:17129]
Step 2 of 2: phosphoribosylformylglycinamidine cyclo-ligase (EC 6.3.3.1). Genes: F0562_014684 (A0A5J4ZTD4), F0562_021460 (A0A5J5BIS7)
  2-formamido-N(1)-(5-O-phospho-beta-D-ribosyl)acetamidine + ATP = 5-amino-1-(5-phospho-beta-D-ribosyl)imidazole + ADP + phosphate + H(+) [RHEA:23032]

Sub-pathway: 5-amino-1-(5-phospho-D-ribosyl)imidazole-4-carboxylate from 5-amino-1-(5-phospho-D-ribosyl)imidazole (carboxylase route)
Step 1 of 1: phosphoribosylaminoimidazole carboxylase (EC 4.1.1.21). Genes: F0562_032123 (A0A5J5AWC4)
  5-amino-1-(5-phospho-D-ribosyl)imidazole-4-carboxylate + H(+) = 5-amino-1-(5-phospho-beta-D-ribosyl)imidazole + CO2 [RHEA:10792]

Sub-pathway: 5-amino-1-(5-phospho-D-ribosyl)imidazole-4-carboxamide from 5-amino-1-(5-phospho-D-ribosyl)imidazole-4-carboxylate
Step 1 of 2: phosphoribosylaminoimidazolesuccinocarboxamide synthase (EC 6.3.2.6). Genes: F0562_035685 (A0A5J5ACL0)
  5-amino-1-(5-phospho-D-ribosyl)imidazole-4-carboxylate + L-aspartate + ATP = (2S)-2-[5-amino-1-(5-phospho-beta-D-ribosyl)imidazole-4-carboxamido]succinate + ADP + phosphate + 2 H(+) [RHEA:22628]
Step 2 of 2: adenylosuccinate lyase (EC 4.3.2.2). Genes: F0562_031693 (A0A5J5AV00)
  N(6)-(1,2-dicarboxyethyl)-AMP = fumarate + AMP [RHEA:16853]
  (2S)-2-[5-amino-1-(5-phospho-beta-D-ribosyl)imidazole-4-carboxamido]succinate = 5-amino-1-(5-phospho-beta-D-ribosyl)imidazole-4-carboxamide + fumarate [RHEA:23920]
